A KEGG organism pathway
Organism: Aquisphaera giovannonii (Prokaryotes > Bacteria > Planctomycetota > Aquisphaera)
The steps and any description are KEGG's general ones. This genome's genes are matched to them by orthology.

Reaction sequence 1
Step 1: L-Glutamate => 4-Aminobutanoate. L-Glutamate <=> 4-Aminobutanoate + CO2 (R00261, EC 4.1.1.15). Catalysed by glutamate decarboxylase: gadB (OJF2_40680).
Step 2: 4-Aminobutanoate <=> Succinate semialdehyde. 4-Aminobutanoate + 2-Oxoglutarate <=> Succinate semialdehyde + L-Glutamate (R01648, EC 2.6.1.19). Catalysed by 4-aminobutyrate aminotransferase: davT (OJF2_15600).
Step 3: Succinate semialdehyde => Succinate. Succinate semialdehyde + NAD+ + H2O <=> Succinate + NADH + H+ (R00713, EC 1.2.1.16). Catalysed by succinate-semialdehyde dehydrogenase / glutarate-semialdehyde dehydrogenase: gabD (OJF2_36710). Alternatively: Succinate semialdehyde + NADP+ + H2O <=> Succinate + NADPH + H+ (R00714, EC 1.2.1.16, 1.2.1.79). Catalysed by succinate-semialdehyde dehydrogenase / glutarate-semialdehyde dehydrogenase: gabD.

Further reactions
- Acetyl-CoA <=> Acetoacetyl-CoA. 2 Acetyl-CoA <=> CoA + Acetoacetyl-CoA (R00238, EC 2.3.1.9). Catalysed by acetyl-CoA C-acetyltransferase: thlA (OJF2_37010).
- Succinate <=> Fumarate. Quinone + Succinate <=> Hydroquinone + Fumarate (R02164, EC 1.3.5.1). Catalysed by succinate dehydrogenase flavoprotein subunit: frdA (OJF2_03130); succinate dehydrogenase iron-sulfur subunit: frdB (OJF2_03140).
- Pyruvate => (S)-2-Acetolactate. (S)-2-Acetolactate + CO2 <=> 2 Pyruvate (R00226, EC 2.2.1.6). Catalysed by acetolactate synthase I/II/III large subunit: ilvG (OJF2_22390), ilvB (OJF2_32460), budB (OJF2_77430); acetolactate synthase I/III small subunit: ilvH (OJF2_49350).
- (S)-2-Acetolactate => (R)-Acetoin. (S)-2-Acetolactate <=> (R)-Acetoin + CO2 (R02948, EC 4.1.1.5). Catalysed by acetolactate decarboxylase: aldB (OJF2_44260), alsD (OJF2_77410).
- Pyruvate => Acetyl-CoA. 2 Reduced ferredoxin + Acetyl-CoA + CO2 + 2 H+ <=> 2 Oxidized ferredoxin + Pyruvate + CoA (R01196, EC 1.2.7.1, 1.2.7.11). Catalysed by 2-oxoglutarate/2-oxoacid ferredoxin oxidoreductase subunit alpha: korA (OJF2_43780); 2-oxoglutarate/2-oxoacid ferredoxin oxidoreductase subunit beta: korB (OJF2_43770); pyruvate-ferredoxin/flavodoxin oxidoreductase: nifJ (OJF2_24270).
- (R)-3-Hydroxybutanoyl-CoA <=> Crotonoyl-CoA. (R)-3-Hydroxybutanoyl-CoA <=> Crotonoyl-CoA + H2O (R03027, EC 4.2.1.55). Catalysed by 3-hydroxybutyryl-CoA dehydratase: paaZ (OJF2_54360).
- (R)-3-Hydroxybutanoyl-CoA <=> Poly-beta-hydroxybutyrate. n (R)-3-Hydroxybutanoyl-CoA <=> Poly-beta-hydroxybutyrate + n CoA (R04254, EC 2.3.1.304). Catalysed by poly[(R)-3-hydroxyalkanoate] polymerase subunit PhaC: phbC (OJF2_37050).
- 4-Hydroxybutanoic acid <=> Succinate semialdehyde. 4-Hydroxybutanoic acid + NAD+ <=> Succinate semialdehyde + NADH + H+ (R01644, EC 1.1.1.61). Catalysed by 4-hydroxybutyrate dehydrogenase: dhaT_1 (OJF2_08320).

The pathway described above: Butanoate metabolism - Aquisphaera giovannonii
KEGG pathway agv00650
Class: Metabolism > Carbohydrate metabolism

Modules complete in this genome
- GABA (gamma-Aminobutyrate) shunt (M00027)
